Asparagine biosynthesis in Thiocapsa bogorovii BBS

Genome GCF_021228795.1 (Gammaproteobacteria); 1 of 2 orthologous groups present.

- AsnB, Asparagine synthetase B (glutamine-hydrolyzing) (COG0367; EC 6.3.5.4): LT988_RS01975 (WP_232408600.1, 591 aa), LT988_RS10245 (WP_232410043.1, 594 aa), LT988_RS11445 (WP_232410257.1, 609 aa)
Not found in this genome: AsnA (COG2502)
